Organism: Nonlabens spongiae. Proteins placed by automatic annotation (unreviewed entries).

Sub-pathway: L-lysine from L-alpha-aminoadipate (fungal route)
Step 3 of 3: saccharopine dehydrogenase (NAD(+), L-lysine-forming) (EC 1.5.1.7). Genes: BST97_14925 (A0A1W6MNN8)
  L-saccharopine + NAD(+) + H2O = L-lysine + 2-oxoglutarate + NADH + H(+) [RHEA:12440]

Pathway: L-lysine biosynthesis via AAA pathway (amino-acid biosynthesis) in Nonlabens spongiae.
